Organism: Callithrix jacchus

Receptors in cell-cell communication lists:
1. PLXDC1: listed by ConnectomeDB2025; inferred from the human pair; PMID 25535841
2. PLXDC2: listed by ConnectomeDB2025; inferred from the human pair; PMID 25535841
3. PNPLA2: listed by ConnectomeDB2025; inferred from the human pair; PMID 18191271

Ligand: SERPINF1